# Sulfur relay system - Caldicellulosiruptor kronotskyensis
KEGG pathway ckn04122
Organism: Caldicellulosiruptor kronotskyensis (Prokaryotes > Bacteria > other Bacillota > Caldicellulosiruptor)
Genes are placed on KEGG's reference pathway by orthology. The organism may not use every step.
Class: Genetic Information Processing > Folding, sorting and degradation

Ubiquitin and ubiquitin-like proteins (Ubls) are signalling messengers that control many cellular functions, such as cell proliferation, apoptosis, and DNA repair. It is suggested that Ub-protein modification evolved from prokaryotic sulfurtransfer systems. Molybdenum cofactor (Moco) and thiamin are sulfur-containing cofactors whose biosynthesis includes a key sulfur transfer step that uses unique sulfur carrier proteins, MoaD and ThiS. Ubiquitin, MoaD, and ThiS are all structurally related proteins whose C-termini are activated through adenylation by homologous E1-like enzymes. s2T biosynthesis may share similar chemistry with Moco and thiamin synthesis. In Saccharomyces cerevisiae, Urm1 and Uba4 function as part of a ubl protein conjugation system, though they have sequence homology to bacterial sulfur-transfer enzymes and the ability to function in sulfur transfer.

Interactions and regulation (reference wiring, genes placed by orthology):
* Key: -> activation, -| inhibition, => induced expression, =| repressed expression, --- binding, -+- dissociation, ..> indirect effect, -/- lost interaction, ... state change.
* Calkro_1001 [iscS]/Calkro_1167 [iscS] -> Calkro_1830 [moeB]/Calkro_1512 [moeB]
* Calkro_1001 [iscS]/Calkro_1167 [iscS] -> Calkro_1168 [thiI]
* Calkro_1168 [thiI] --- Calkro_2257 [thiF]
* Calkro_2378 [thiS]/Calkro_1513 [thiS]/Calkro_2260 [thiS] -> Calkro_2257 [thiF]

Genes:
* Calkro_1001: cysteine desulfurase NifS [K04487; EC 2.8.1.7]
* Calkro_1167: aminotransferase class V [K04487; EC 2.8.1.7]
* Calkro_1003: tRNA (5-methylaminomethyl-2-thiouridylate)-methyltransferase [K00566; EC 2.8.1.13]
* Calkro_1824: molybdenum cofactor biosynthesis protein A [K03639; EC 4.1.99.22]
* Calkro_1830: UBA/THIF-type NAD/FAD binding protein [K21029; EC 2.7.7.80]
* Calkro_1512: UBA/THIF-type NAD/FAD binding protein [K21029; EC 2.7.7.80]
* Calkro_1823: molybdenum cofactor biosynthesis protein C [K03637; EC 4.6.1.17]
* Calkro_1822: molybdenum cofactor synthesis domain protein [K03831; EC 2.7.7.75]
* Calkro_1168: thiamine biosynthesis/tRNA modification protein ThiI [K03151; EC 2.8.1.4]
* Calkro_2378: thiamineS protein [K03154]
* Calkro_1513: thiamine biosynthesis protein ThiS [K03154]
* Calkro_2260: thiamine biosynthesis protein ThiS [K03154]
* Calkro_2257: thiamine biosynthesis protein ThiF [K03148; EC 2.7.7.73]
* Calkro_1511: Mov34/MPN/PAD-1 family protein [K21140; EC 3.13.1.6]
